A KEGG organism pathway
Organism: Yersinia pseudotuberculosis IP 31758 (serotype O:1b) (Prokaryotes > Bacteria > Enterobacteria > Yersinia)
Projected from a reference pathway through KEGG orthologs, so not all of it need apply to this organism.

[Reactions]
7-Methyl-3-oxo-6-octenoyl-CoA => 5-Methylhex-4-enoyl-CoA. 7-Methyl-3-oxo-6-octenoyl-CoA + CoA <=> 5-Methylhex-4-enoyl-CoA + Acetyl-CoA (R08091, EC 2.3.1.16). Catalysed by acetyl-CoA acyltransferase: fadA (YpsIP31758_0282), fadI (YpsIP31758_1399).
(2E)-5-Methylhexa-2,4-dienoyl-CoA => 3-Hydroxy-5-methylhex-4-enoyl-CoA. (2E)-5-Methylhexa-2,4-dienoyl-CoA + H2O <=> 3-Hydroxy-5-methylhex-4-enoyl-CoA (R08093, EC 4.2.1.17). Catalysed by 3-hydroxyacyl-CoA dehydrogenase / enoyl-CoA hydratase / 3-hydroxybutyryl-CoA epimerase: fadJ (YpsIP31758_1400); 3-hydroxyacyl-CoA dehydrogenase / enoyl-CoA hydratase / 3-hydroxybutyryl-CoA epimerase / enoyl-CoA isomerase: fadB (YpsIP31758_0283).
3-Hydroxy-5-methylhex-4-enoyl-CoA => 5-Methyl-3-oxo-4-hexenoyl-CoA. 3-Hydroxy-5-methylhex-4-enoyl-CoA + NAD+ <=> 5-Methyl-3-oxo-4-hexenoyl-CoA + NADH + H+ (R08094, EC 1.1.1.35). Catalysed by 3-hydroxyacyl-CoA dehydrogenase / enoyl-CoA hydratase / 3-hydroxybutyryl-CoA epimerase: fadJ; 3-hydroxyacyl-CoA dehydrogenase / enoyl-CoA hydratase / 3-hydroxybutyryl-CoA epimerase / enoyl-CoA isomerase: fadB.
5-Methyl-3-oxo-4-hexenoyl-CoA => 3-Methylcrotonyl-CoA. 5-Methyl-3-oxo-4-hexenoyl-CoA + CoA <=> 3-Methylcrotonyl-CoA + Acetyl-CoA (R08095, EC 2.3.1.16). Catalysed by acetyl-CoA acyltransferase: fadA, fadI.
cis-2-Methyl-5-isopropylhexa-2,5-dienoyl-CoA => 3-Hydroxy-2,6-dimethyl-5-methylene-heptanoyl-CoA. cis-2-Methyl-5-isopropylhexa-2,5-dienoyl-CoA + H2O <=> 3-Hydroxy-2,6-dimethyl-5-methylene-heptanoyl-CoA (R06411, EC 4.2.1.17). Catalysed by 3-hydroxyacyl-CoA dehydrogenase / enoyl-CoA hydratase / 3-hydroxybutyryl-CoA epimerase: fadJ; 3-hydroxyacyl-CoA dehydrogenase / enoyl-CoA hydratase / 3-hydroxybutyryl-CoA epimerase / enoyl-CoA isomerase: fadB.
trans-2-Methyl-5-isopropylhexa-2,5-dienoyl-CoA => 3-Hydroxy-2,6-dimethyl-5-methylene-heptanoyl-CoA. trans-2-Methyl-5-isopropylhexa-2,5-dienoyl-CoA + H2O <=> 3-Hydroxy-2,6-dimethyl-5-methylene-heptanoyl-CoA (R06412, EC 4.2.1.17). Catalysed by 3-hydroxyacyl-CoA dehydrogenase / enoyl-CoA hydratase / 3-hydroxybutyryl-CoA epimerase: fadJ; 3-hydroxyacyl-CoA dehydrogenase / enoyl-CoA hydratase / 3-hydroxybutyryl-CoA epimerase / enoyl-CoA isomerase: fadB.

[Compounds on the reference map, across all species]
Acetyl-CoA; 2-Methylpropanoyl-CoA; (+)-Camphor; (-)-Camphor; 3-(4-Methylpent-3-en-1-yl)pent-2-enedioyl-CoA; Geranial; Geraniol; Geranoyl-CoA; alpha-Pinene-oxide; 5-Oxo-1,2-campholide; (+)-Bornane-2,5-dione; 3-Methylcrotonyl-CoA; (+)-exo-5-Hydroxycamphor; (Z)-2-Methyl-5-isopropylhexa-2,5-dienal; 3-Hydroxy-3-(4-methylpent-3-en-1-yl)glutaryl-CoA; [(1R)-2,2,3-Trimethyl-5-oxocyclopent-3-enyl]acetyl-CoA; cis-Citral; (R)-(+)-Citronellal; beta-Citronellol; Nerol; alpha-Pinene; Pinocarvone; (S)-(-)-Citronellal; (-)-Citronellol; Myrtenol; Myrtenal; Myrtenic acid; Pinocarveol; trans-2-Methyl-5-isopropylhexa-2,5-dienal; trans-2-Methyl-5-isopropylhexa-2,5-dienoic acid; cis-2-Methyl-5-isopropylhexa-2,5-dienoic acid; trans-2-Methyl-5-isopropylhexa-2,5-dienoyl-CoA; cis-2-Methyl-5-isopropylhexa-2,5-dienoyl-CoA; 3-Hydroxy-2,6-dimethyl-5-methylene-heptanoyl-CoA; 2,6-Dimethyl-5-methylene-3-oxo-heptanoyl-CoA; 3-Isopropylbut-3-enoyl-CoA; 3-Isopropyl-3-butenoic acid; Geranic acid; Citronellate; Citronellyl-CoA; trans-Geranyl-CoA; 7-Methyl-3-oxo-6-octenoyl-CoA; (2E)-5-Methylhexa-2,4-dienoyl-CoA; 3-Hydroxy-5-methylhex-4-enoyl-CoA; 5-Methylhex-4-enoyl-CoA; 5-Methyl-3-oxo-4-hexenoyl-CoA; [(1R)-2,2,3-Trimethyl-5-oxocyclopent-3-enyl]acetate; Bornane-2,6-dione; [(2R)-3,3,4-Trimethyl-6-oxo-3,6-dihydro-1H-pyran-2-yl]acetyl-CoA; (+)-6-exo-Hydroxycamphor; (+)-6-endo-Hydroxycamphor; [(1S)-4-Hydroxy-2,2,3-trimethylcyclopent-3-enyl]acetate; (-)-Bornane-2,5-dione; (-)-5-Oxo-1,2-campholide; (-)-3-exo-Hydroxycamphor

This pathway is Pinene, camphor and geraniol degradation - Yersinia pseudotuberculosis IP 31758 (serotype O:1b).
KEGG pathway ypi00907
Class: Metabolism > Metabolism of terpenoids and polyketides

[Related pathways]
Valine, leucine and isoleucine degradation
